Pathway: Nitrotoluene degradation - Vibrio paracholerae
KEGG pathway vpl00633
Organism: Vibrio paracholerae (Prokaryotes > Bacteria > other Gammaproteobacteria > Vibrio)
Projected from a reference pathway through KEGG orthologs, so not all of it need apply to this organism.
Class: Metabolism > Xenobiotics biodegradation and metabolism

Reactions:
Trinitrotoluene => 4-Hydroxylamino-2,6-dinitrotoluene. Trinitrotoluene + 2 NADPH + 2 H+ <=> 4-Hydroxylamino-2,6-dinitrotoluene + 2 NADP+ + H2O (R08014, EC 1.-.-.-). Catalysed by nitroreductase / dihydropteridine reductase: nfnB (SA104470976_03405); N-ethylmaleimide reductase: nemA (SA104470976_02786).
Trinitrotoluene => 4-Hydroxylamino-2,6-dinitrotoluene. Trinitrotoluene + 2 NADH + 2 H+ <=> 4-Hydroxylamino-2,6-dinitrotoluene + 2 NAD+ + H2O (R08017, EC 1.-.-.-). Catalysed by nitroreductase / dihydropteridine reductase: nfnB; N-ethylmaleimide reductase: nemA.
Trinitrotoluene => 2-Hydroxylamino-4,6-dinitrotoluene. Trinitrotoluene + 2 NADH + 2 H+ <=> 2-Hydroxylamino-4,6-dinitrotoluene + 2 NAD+ + H2O (R08042, EC 1.-.-.-). Catalysed by nitroreductase / dihydropteridine reductase: nfnB; N-ethylmaleimide reductase: nemA.
